Organism: Mus musculus (translated from human by orthology)
Evidence: text mining, prediction, high-throughput screens or automatic expansion of pathway diagrams; not curated as such by hand

Text-mined or predicted regulation:
Foxn4 (Forkhead box protein N4) induces transcription of [this gene product] [GEREDB; PMID 15363391]
Hoxd8 (Homeobox protein Hox-D8) induces transcription of [this gene product] [GEREDB; PMID 19825936]
Maz induces transcription of [this gene product] [GEREDB; PMID 18400094]
Stat1 regulates transcription of [this gene product] [PAZAR, DoRothEA confidence D; PMID 17558387]
Transcription factors without a cited paper, each regulates transcription of [this gene product]: Ascl1, Hhex, Mybl2, Sox13, Tgif2 [ReMap, DoRothEA confidence D]; Cebpa [PAZAR, ReMap, DoRothEA confidence B]; Ctcf, E2f1, Egr1, Ets1, Fos, Foxa1, Gata2, Gata3, Hnf4a, Prdm14, Sox2, Tfap2c [PAZAR, DoRothEA confidence D]; Znf263 [ENCODE-proximal]

Target: Prox1
Identifier: P48437
Protein name: Prospero homeobox protein 1